Purine metabolism in Chryseobacterium manosquense
Subsystem of 2754694.3 (emmamglass/ProbioticsAndWomensHealth), a genome-scale metabolic model of Chryseobacterium manosquense. It holds 77 reactions and 80 genes.
The model file names no subsystems; reactions are grouped by the subsystem or pathway that their identifiers have in BiGG, VMH, KEGG or MetaCyc, so a group may be only a fragment of its pathway.
Identifiers like chrz:CO230_01125 are KEGG genes, often of other species, which seem to stand in for this genome's matching genes.

1. 3.6.4.9-RXN, EC 3.6.1.15, 3.6.1.3, 3.6.1.5
   H2O + ATP => ADP + Phosphate + H+  (cytosol)
   Genes: chrz:CO230_01125 or ctak:4412677_00474 or bapi:BBC0122_006070 or elz:FCS00_02385 or bon:A361_18275 or cthd:CDO33_13800 or slt:Slit_1868 or scoh:BZ166_06125 or fba:FIC_00148 or chd:Calhy_0476 or bpf:BpOF4_18045

2. Adenylate Cyclase, Nucleus, EC 4.6.1.1
   ATP => cAMP + PPi + H+  (cytosol)
   Genes: dfe:Dfer_0962 or sulr:B649_05835 or cyc:PCC7424_5004 or fse:DI487_15820 or rhl:LPU83_pLPU83d0820 or carh:EGY05_21530 or bvv:BHK69_02450 or ter:Tery_3412 or hau:Haur_0605 or lfs:HFV01_24045 or arp:NIES39_A07050 or mtun:MTUNDRAET4_3141 or scn:Solca_2394 or arp:NIES39_E02730 or lvn:BWR22_08240

3. Adenosine 3',5'-Phosphate 5'-Nucleotidohydrolase, Nucleus, EC 3.1.4.17, 3.1.4.53
   H2O + cAMP => AMP + H+  (cytosol)
   Genes: nic:DSQ20_08145 or nbv:T478_0418

4. Guanylate Cyclase, Nucleus, EC 4.6.1.1, 4.6.1.2
   GTP => cGMP + PPi + H+  (cytosol)
   Genes: dfe:Dfer_0962 or sulr:B649_05835 or cyc:PCC7424_5004 or fse:DI487_15820 or rhl:LPU83_pLPU83d0820 or carh:EGY05_21530 or bvv:BHK69_02450 or ter:Tery_3412 or hau:Haur_0605 or lfs:HFV01_24045 or arp:NIES39_A07050 or mtun:MTUNDRAET4_3141 or scn:Solca_2394 or arp:NIES39_E02730 or lvn:BWR22_08240

5. Deoxyguanosine:orthophosphate ribosyltransferase, EC 2.4.2.1, 2.4.2.4
   Guanine + deoxyribose-1-phosphate => Deoxyguanosine + Phosphate  (cytosol)
   Genes: chrs:EAG08_06580 or bcad:DBX24_09030

6. dGTP triphosphohydrolase, EC 3.1.5.1
   dGTP + H2O <=> Triphosphate + Deoxyguanosine + H+  (cytosol)
   Genes: fba:FIC_00990 or roh:FIU89_10615

7. Deoxyinosine:orthophosphate ribosyltransferase, EC 2.4.2.1, 2.4.2.4
   HYXN + deoxyribose-1-phosphate => Deoxyinosine + Phosphate  (cytosol)
   Genes: chrs:EAG08_06580 or bcad:DBX24_09030

8. 5-carboxyamino-1-(5-phospho-D-ribosyl)imidazole carboxymutase, EC 5.4.99.18
   5'-Phosphoribosyl-4-carboxy-5-aminoimidazole => 5-phosphoribosyl-5-carboxyaminoimidazole + H+  (cytosol)
   Genes: ctak:4412677_00860

9. 5'-Nucleotidase, EC 3.1.3.5
   H2O + AMP => Phosphate + Adenosine  (cytosol)
   Genes: cil:EG358_05495 or wij:BWZ20_11180 or rai:RA0C_0648 or cts:Ctha_0342 or bsaf:BSL056_04610 or emn:M876_17290

10. ADENOSINE-KINASE-RXN, EC 2.7.1.20, 2.7.1.74
   Adenosine + ATP => AMP + ADP + H+  (cytosol)
   Genes: cnr:EB819_06430

11. Purine Nucleoside Phosphorylase, EC 2.4.2.1
   Phosphate + Adenosine <=> Adenine + Ribose 1-phosphate  (cytosol)
   Genes: chrs:EAG08_06580 or bcad:DBX24_09030

12. Deoxyadenosine:orthophosphate ribosyltransferase, EC 2.4.2.1
   Adenine + deoxyribose-1-phosphate => Phosphate + Deoxyadenosine  (cytosol)
   Genes: chrs:EAG08_06580 or bcad:DBX24_09030

13. ATP:deoxyadenosine 5'-phosphotransferase, EC 2.7.1.76
   Deoxyadenosine + ATP <=> dAMP + ADP + H+  (cytosol)
   Genes: cnr:EB819_06430

14. 2'-Deoxyadenosine 5'-monophosphate phosphohydrolase, EC 3.1.3.5
   H2O + dAMP => Phosphate + Deoxyadenosine  (cytosol)
   Genes: cil:EG358_05495 or wij:BWZ20_11180 or rai:RA0C_0648 or cts:Ctha_0342 or bsaf:BSL056_04610 or emn:M876_17290

15. Atp:Damp Phosphotransferase, EC 2.7.4.11, 2.7.4.3
   ATP + H+ + dAMP <=> ADP + dADP  (cytosol)
   Genes: chrz:CO230_07800

16. dATP:pyruvate 2-O-phosphotransferase, EC 2.7.1.40
   dADP + Phosphoenolpyruvate + H+ <=> dATP + Pyruvate  (cytosol)
   Genes: fba:FIC_02294

17. GTP:pyruvate 2-O-phosphotransferase, EC 2.7.1.40
   GDP + Phosphoenolpyruvate + H+ <=> Pyruvate + GTP  (cytosol)
   Genes: fba:FIC_02294

18. dATP:pyruvate O2-phosphotransferase, EC 2.7.1.40
   dGDP + Phosphoenolpyruvate + H+ <=> Pyruvate + dGTP  (cytosol)
   Genes: fba:FIC_02294

19. 2'-Deoxyguanosine 5'-triphosphate diphosphohydrolase, EC 3.6.1.-, 3.6.1.19
   H2O + dGTP => PPi + 2 H+ + dGMP  (cytosol)
   Genes: fba:FIC_01566 or ctak:4412677_02329

20. 2'-Deoxyguanosine 5'-monophosphate phosphohydrolase, EC 3.1.3.5
   dGMP + H2O => Phosphate + Deoxyguanosine  (cytosol)
   Genes: cil:EG358_05495 or wij:BWZ20_11180 or rai:RA0C_0648 or cts:Ctha_0342 or bsaf:BSL056_04610 or emn:M876_17290

21. Dgmp Phosphotransferase, EC 2.7.4.12, 2.7.4.8
   ATP + H+ + dGMP <=> ADP + dGDP  (cytosol)
   Genes: fba:FIC_00308

22. 2'-Deoxyguanosine 5'-diphosphate:oxidized-thioredoxin, EC 1.17.4.1
   GDP + trdrd <=> H2O + dGDP + trdox  (cytosol)
   Genes: cnk:EG343_08590 or fba:FIC_01815

23. Dgdp Phosphotransferase, EC 2.7.4.6
   ATP + dGDP <=> ADP + dGTP  (cytosol)
   Genes: cpip:CJF12_05920

24. 2'-Deoxyadenosine 5'-diphosphate:oxidized-thioredoxin, EC 1.17.4.1
   ADP + trdrd <=> H2O + dADP + trdox  (cytosol)
   Genes: cnk:EG343_08590 or fba:FIC_01815

25. Dadp Phosphotransferase, EC 2.7.4.6
   ATP + dADP <=> ADP + dATP  (cytosol)
   Genes: cpip:CJF12_05920

26. ADENPRIBOSYLTRAN-RXN, EC 2.4.2.7, 2.4.2.8
   PRPP + Adenine => PPi + AMP + H+  (cytosol)
   Genes: fba:FIC_02411 or fba:FIC_00746

27. Amp Phosphoribohydrolase, EC 3.2.2.4
   H2O + AMP <=> alpha-D-Ribose 5-phosphate + Adenine  (cytosol)
   Genes: coz:A3Q34_15925

28. Inosine:Phosphate Alpha-D-Ribosyltransferase, EC 2.4.2.1, 2.4.2.15
   HYXN + Ribose 1-phosphate => Inosine + Phosphate  (cytosol)
   Genes: chrs:EAG08_06580 or bcad:DBX24_09030

29. 5'-AMP nucleotidase, EC 3.1.3.5, 3.1.3.99
   IMP + H2O <=> Phosphate + Inosine  (cytosol)
   Genes: cil:EG358_05495 or wij:BWZ20_11180 or rai:RA0C_0648 or cts:Ctha_0342 or bsaf:BSL056_04610 or emn:M876_17290

30. Xanthosine:Orthophosphate Ribosyltransferase, EC 2.4.2.-, 2.4.2.1
   XAN + Ribose 1-phosphate => Xanthosine + Phosphate  (cytosol)
   Genes: chrs:EAG08_06580 or bcad:DBX24_09030

31. Purine Nucleoside Phosphorylase, EC 2.4.2.1, 2.4.2.15
   Guanine + Ribose 1-phosphate => Guanosine + Phosphate  (cytosol)
   Genes: chrs:EAG08_06580 or bcad:DBX24_09030

32. 5'-AMP nucleotidase, EC 3.1.3.5
   GMP + H2O <=> Phosphate + Guanosine  (cytosol)
   Genes: cil:EG358_05495 or wij:BWZ20_11180 or rai:RA0C_0648 or cts:Ctha_0342 or bsaf:BSL056_04610 or emn:M876_17290

33. Bis(5'-Adenosyl)-Triphosphatase, EC 3.6.1.29
   ApppA + H2O => ADP + AMP + H+  (cytosol)
   Genes: kdi:Krodi_0287

34. Sulfate Adenylyltransferase, EC 2.7.7.4
   APS + PPi => Sulfate + ATP  (cytosol)
   Genes: rpc:RPC_4017 or thal:A1OE_1320 or pfr:PFREUD_21650 or cad:Curi_c25190 or ctak:4412677_00451 or taz:TREAZ_1731 or fer:FNB15_04195 or apai:APAC_2597 or chh:A0O34_01890

35. Adenylylsulfate Kinase, EC 2.7.1.25
   ATP + APS <=> 3-phosphoadenylylsulfate + ADP + H+  (cytosol)
   Genes: rpc:RPC_4017 or thal:A1OE_1320 or cad:Curi_c25190 or taz:TREAZ_1731 or fer:FNB15_04195

36. 2',3'-Cyclic GMP 3'-nucleotidohydrolase, EC 3.1.4.16
   2',3'-Cyclic GMP + H2O <=> Gp + H+  (cytosol)
   Genes: wij:BWZ20_11180 or cts:Ctha_0342

37. 3'-nucleotidase (GMP), EC 3.1.3.6
   H2O + Gp => Phosphate + Guanosine  (cytosol)
   Genes: wij:BWZ20_11180 or cts:Ctha_0342

38. 2',3'-Cyclic AMP 3'-nucleotidohydrolase, EC 3.1.4.16
   2',3'-Cyclic AMP + H2O <=> 3'-AMP + H+  (cytosol)
   Genes: wij:BWZ20_11180 or cts:Ctha_0342

39. 3'-Adenosine monophosphate phosphohydrolase, EC 3.1.3.6
   H2O + 3'-AMP => Phosphate + Adenosine  (cytosol)
   Genes: wij:BWZ20_11180 or cts:Ctha_0342

40. Gtp Diphosphokinase, EC 2.7.6.5
   ATP + GTP <=> Guanosine 5'-triphosphate,3'-diphosphate + AMP + 2 H+  (cytosol)
   Genes: fba:FIC_01539

41. Guanosine-5'-Triphosphate,3'-Diphosphate Pyrophosphatase, EC 3.6.1.11, 3.6.1.40
   H2O + Guanosine 5'-triphosphate,3'-diphosphate => Phosphate + H+ + Guanosine 3',5'-bis(diphosphate)  (cytosol)
   Genes: fba:FIC_02078

42. Guanosine-3',5'-bis(diphosphate) 3'-pyrophosphohydrolase, EC 3.1.7.2
   Guanosine 3',5'-bis(diphosphate) + H2O => PPi + GDP  (cytosol)
   Genes: ral:Rumal_2551 or fba:FIC_01539

43. Glutamine Ribosylpyrophosphate 5-Phosphate Amidotransferase, EC 2.4.2.14
   H2O + L-Glutamine + PRPP => 5-Phosphoribosylamine + PPi + L-Glutamate + H+  (cytosol)
   Genes: fba:FIC_00795

44. Phosphoribosylglycinamide Synthetase, EC 6.3.4.13
   ATP + Glycine + 5-Phosphoribosylamine => ADP + Phosphate + H+ + GAR  (cytosol)
   Genes: fba:FIC_00555

45. Phosphoribosylglycinamide Formyltransferase, EC 2.1.2.2
   10-Formyltetrahydrofolate + GAR <=> H+ + Tetrahydrofolate + N-Formyl-GAR  (cytosol)
   Genes: cil:EG358_10460

46. 10-Formyltetrahydrofolate:5'-phosphoribosyl-5-amino-4-, EC 2.1.2.3
   AICAR + 10-Formyltetrahydrofolate <=> FAICAR + Tetrahydrofolate  (cytosol)
   Genes: ctak:4412677_02668

47. IMP 1,2-hydrolase (decyclizing), EC 2.1.2.3, 3.5.4.10
   FAICAR => H2O + IMP  (cytosol)
   Genes: ctak:4412677_02668

48. ADENYLOSUCCINATE-SYNTHASE-RXN, EC 6.3.4.4
   GTP + L-Aspartate + IMP => Adenylosuccinate + Phosphate + GDP + 2 H+  (cytosol)
   Genes: fba:FIC_00747

49. 6-N-(1,2-dicarboxyethyl)AMP AMP-lyase, EC 4.3.2.2
   Adenylosuccinate <=> AMP + Fumarate  (cytosol)
   Genes: fba:FIC_00789

50. 6-N-(1,2-Dicarboxyethyl)Amp Amp-Lyase, EC 4.3.2.2
   SAICAR <=> Fumarate + AICAR  (cytosol)
   Genes: fba:FIC_00789

51. IMP dehydrogenase, EC 1.1.1.205
   H2O + NAD + IMP <=> NADH + H+ + XMP  (cytosol)
   Genes: chrz:CO230_09915

52. Xanthosine 5'-Phosphate Phosphohydrolase, EC 3.1.3.5
   XMP + H2O => Phosphate + Xanthosine  (cytosol)
   Genes: cil:EG358_05495 or wij:BWZ20_11180 or rai:RA0C_0648 or cts:Ctha_0342 or bsaf:BSL056_04610 or emn:M876_17290

53. Gmp Synthetase, EC 6.3.4.1, 6.3.5.2
   ATP + NH3 + XMP => PPi + AMP + 3 H+ + GMP  (cytosol)
   Genes: fba:FIC_00556

54. Guanylate Kinase, EC 2.7.4.8
   ATP + H+ + GMP <=> ADP + GDP  (cytosol)
   Genes: fba:FIC_00308

55. Inosine-5'-Phosphate:Nadp+ Oxidoreductase (Aminating), EC 1.6.6.8, 1.7.1.7
   NADPH + 2 H+ + GMP => NADP + NH3 + IMP  (cytosol)
   Genes: fba:FIC_02569

56. GMP synthase, EC 6.3.5.2
   H2O + ATP + L-Glutamine + XMP => PPi + AMP + L-Glutamate + 3 H+ + GMP  (cytosol)
   Genes: fba:FIC_00556

57. Phosphoribosylformylglycinamidine Synthase, EC 6.3.5.3
   N-Formyl-GAR + H2O + ATP + L-Glutamine => ADP + Phosphate + L-Glutamate + H+ + 5'-Phosphoribosylformylglycinamidine  (cytosol)
   Genes: ctak:4412677_00769

58. Phosphoribosylformylglycinamidine Cyclo-Ligase, EC 6.3.3.1
   5'-Phosphoribosylformylglycinamidine + ATP <=> AIR + ADP + Phosphate + H+  (cytosol)
   Genes: csha:EG350_12535

59. 5-Amino-1-(5-Phospho-D-Ribosyl)Imidazole:Carbon-Dioxide Ligase (Adp-Forming), EC 6.3.4.18
   ATP + H2CO3 + AIR => 5-phosphoribosyl-5-carboxyaminoimidazole + ADP + Phosphate + 2 H+  (cytosol)
   Genes: eao:BD94_3079

60. 1-(5-Phospho-D-ribosyl)-5-amino-4-imidazolecarboxylate carboxy-lyase, EC 4.1.1.21
   5'-Phosphoribosyl-4-carboxy-5-aminoimidazole + H+ <=> CO2 + AIR  (cytosol)

61. XTP pyrophosphohydrolase, EC 3.6.1.-, 3.6.1.19, 3.6.1.66
   XTP + H2O => PPi + 2 H+ + XMP  (cytosol)
   Genes: fba:FIC_01566 or ctak:4412677_02329

62. GTP diphosphohydrolase (diphosphate-forming), EC 3.6.1.19, 3.6.1.8
   H2O + GTP => PPi + 2 H+ + GMP  (cytosol)
   Genes: fba:FIC_01566 or ctak:4412677_02329

63. Adenylokinase, EC 2.7.4.3
   ATP + AMP + H+ <=> 2 ADP  (cytosol)
   Genes: chrz:CO230_07800

64. ATP:IDP phosphotransferase, EC 2.7.4.6
   ATP + IDP <=> ADP + ITP  (cytosol)
   Genes: cpip:CJF12_05920

65. Inosine 5'-triphosphate pyrophosphohydrolase, EC 3.6.1.-, 3.6.1.19, 3.6.1.8
   H2O + ITP => PPi + 2 H+ + IMP  (cytosol)
   Genes: fba:FIC_01566 or ctak:4412677_02329

66. ATP:ADP phosphatransferase
   =>
   Genes: cpip:CJF12_05920 Closed in the default model.

67. Gdp Phosphotransferase, EC 2.7.4.6
   ATP + GDP <=> ADP + GTP  (cytosol)
   Genes: cpip:CJF12_05920

68. Atp:Didp Phosphotransferase, EC 2.7.4.6
   dIDP + ATP <=> dITP + ADP  (cytosol)
   Genes: cpip:CJF12_05920

69. 2'-Deoxyinosine-5'-triphosphate pyrophosphohydrolase, EC 3.6.1.-, 3.6.1.19
   dITP + H2O => dIMP + PPi + 2 H+  (cytosol)
   Genes: fba:FIC_01566 or ctak:4412677_02329

70. APS:ATP adenylyltransferase, EC 2.7.7.53
   ATP + APS => Sulfate + H+ + AppppA  (cytosol)
   Genes: dma:DMR_24830 or mmal:CKJ54_13250

71. P1,P4-Bis(5'-Adenosyl)-Tetraphosphate Adenylohydrolase, EC 3.6.1.17, 3.6.1.61
   AppppA + H2O <=> ATP + AMP + H+  (cytosol)
   Genes: msv:Mesil_0927

72. ADP:ATP adenylyltransferase, EC 2.7.7.53
   ATP + ADP => Phosphate + H+ + AppppA  (cytosol)
   Genes: dma:DMR_24830 or mmal:CKJ54_13250

73. Diphosphate 5-Phospho-Alpha-D-Ribosyltransferase, EC 2.4.2.22, 2.4.2.7, 2.4.2.8
   PRPP + Guanine => PPi + H+ + GMP  (cytosol)
   Genes: fba:FIC_02411 or fba:FIC_00746

74. 1-(5'-Phosphoribosyl)-5-Amino-4-Imidazolecarboxamide:Pyrophosphate Phosphoribosyltransferase, EC 2.4.2.7
   5-Amino-4-imidazolecarboxyamide + PRPP => AICAR + PPi + H+  (cytosol)
   Genes: fba:FIC_02411

75. Hypoxanthine Phosphoribosyltransferase, EC 2.4.2.8
   PRPP + HYXN => PPi + H+ + IMP  (cytosol)
   Genes: fba:FIC_00746

76. Xmp:Pyrophosphate Phosphoribosyltransferase, EC 2.4.2.22, 2.4.2.8
   PRPP + XAN => PPi + H+ + XMP  (cytosol)
   Genes: fba:FIC_00746

77. Phosphoribosylaminoimidazole-Succinocarboxamide Synthetase, EC 6.3.2.6
   ATP + L-Aspartate + 5'-Phosphoribosyl-4-carboxy-5-aminoimidazole => SAICAR + ADP + Phosphate + 2 H+  (cytosol)
   Genes: chrz:CO230_07165

Genes: cnr:EB819_06430, chrz:CO230_01125, ctak:4412677_00474, bapi:BBC0122_006070, elz:FCS00_02385, bon:A361_18275, cthd:CDO33_13800, slt:Slit_1868, scoh:BZ166_06125, fba:FIC_00148, chd:Calhy_0476, bpf:BpOF4_18045, dfe:Dfer_0962, sulr:B649_05835, cyc:PCC7424_5004, fse:DI487_15820, rhl:LPU83_pLPU83d0820, carh:EGY05_21530, bvv:BHK69_02450, ter:Tery_3412, hau:Haur_0605, lfs:HFV01_24045, arp:NIES39_A07050, mtun:MTUNDRAET4_3141, scn:Solca_2394, arp:NIES39_E02730, lvn:BWR22_08240, nic:DSQ20_08145, nbv:T478_0418, chrs:EAG08_06580, bcad:DBX24_09030, csha:EG350_12535, fba:FIC_00990, roh:FIU89_10615, ctak:4412677_00860, cil:EG358_05495, wij:BWZ20_11180, rai:RA0C_0648, cts:Ctha_0342, bsaf:BSL056_04610, emn:M876_17290, fba:FIC_02294, fba:FIC_00747, kdi:Krodi_0287, rpc:RPC_4017, thal:A1OE_1320, pfr:PFREUD_21650, cad:Curi_c25190, ctak:4412677_00451, taz:TREAZ_1731, fer:FNB15_04195, apai:APAC_2597, chh:A0O34_01890, ral:Rumal_2551, fba:FIC_01539, ctak:4412677_02668, msv:Mesil_0927, ctak:4412677_00769, fba:FIC_00308, chrz:CO230_09915, cnk:EG343_08590, fba:FIC_01815, fba:FIC_00795, fba:FIC_00556, fba:FIC_01566, ctak:4412677_02329, chrz:CO230_07800, cpip:CJF12_05920, dma:DMR_24830, mmal:CKJ54_13250, fba:FIC_02411, fba:FIC_00746, fba:FIC_02569, fba:FIC_02078, chrz:CO230_07165, fba:FIC_00789, cil:EG358_10460, coz:A3Q34_15925, eao:BD94_3079, fba:FIC_00555